Ribosome 30S subunit in Candidatus Sulfidibacterium hydrothermale

Genome GCF_020149915.1 (Bacteroidota); 21 of 21 orthologous groups present.

- RpsA, Ribosomal protein S1 (COG0539): LA303_RS10840 (WP_240525414.1, 672 aa)
- RpsB, Ribosomal protein S2 (COG0052): LA303_RS03615 (WP_240526570.1, 286 aa)
- RpsC, Ribosomal protein S3 (COG0092): LA303_RS09905 (WP_240525129.1, 237 aa)
- RpsD, Ribosomal protein S4 or related protein (COG0522): LA303_RS09805 (WP_240525105.1, 201 aa)
- RpsE, Ribosomal protein S5 (COG0098): LA303_RS09850 (WP_240525115.1, 172 aa)
- RpsF, Ribosomal protein S6 (COG0360): LA303_RS05120 (WP_240526855.1, 121 aa)
- RpsG, Ribosomal protein S7 (COG0049): LA303_RS09950 (WP_240525141.1, 157 aa)
- RpsH, Ribosomal protein S8 (COG0096): LA303_RS09865 (WP_240525120.1, 132 aa)
- RpsI, Ribosomal protein S9 (COG0103): LA303_RS03620 (WP_240526571.1, 129 aa)
- RpsJ, Ribosomal protein S10 (COG0051): LA303_RS09940 (WP_240525137.1, 101 aa)
- RpsK, Ribosomal protein S11 (COG0100): LA303_RS09810 (WP_240525106.1, 129 aa)
- RpsL, Ribosomal protein S12 (COG0048): LA303_RS09955 (WP_240525143.1, 125 aa)
- RpsM, Ribosomal protein S13 (COG0099): LA303_RS09815 (WP_240525107.1, 124 aa)
- RpsN, Ribosomal protein S14 (COG0199): LA303_RS09870 (WP_240525121.1, 89 aa)
- RpsO, Ribosomal protein S15P/S13E (COG0184): LA303_RS07025 (WP_240524579.1, 89 aa)
- RpsP, Ribosomal protein S16 (COG0228): LA303_RS06595 (WP_240524497.1, 193 aa)
- RpsQ, Ribosomal protein S17 (COG0186): LA303_RS09890 (WP_240525125.1, 85 aa)
- RpsR, Ribosomal protein S18 (COG0238): LA303_RS05115 (WP_240526854.1, 88 aa)
- RpsS, Ribosomal protein S19 (COG0185): LA303_RS09915 (WP_240525131.1, 92 aa)
- RpsT, Ribosomal protein S20 (COG0268): LA303_RS10850 (WP_240525416.1, 84 aa)
- RpsU, Ribosomal protein S21 (COG0828): LA303_RS05235 (WP_240526872.1, 64 aa)
